L-valine biosynthesis in Leptospira kirschneri str. 200802841

Class: Amino-acid biosynthesis. Proteins placed by automatic annotation (unreviewed entries).

Sub-pathway: L-valine from pyruvate
Step 1 of 4: acetolactate synthase (EC 2.2.1.6). Genes: ilvN (LEP1GSC131_2839, A0A828XSR9), ilvB (LEP1GSC131_2838, A0A828Y4S8)
  2 pyruvate + H(+) = (2S)-2-acetolactate + CO2 [RHEA:25249]
Step 2 of 4: ketol-acid reductoisomerase (NADP(+)) (EC 1.1.1.86); ketol-acid reductoisomerase [NAD(P)(+)] (EC 1.1.1.383). Genes: ilvC (LEP1GSC131_4079, A0A828XRE6)
  (2R)-2,3-dihydroxy-3-methylbutanoate + NADP(+) = (2S)-2-acetolactate + NADPH + H(+) [RHEA:22068]
  (2R,3R)-2,3-dihydroxy-3-methylpentanoate + NADP(+) = (S)-2-ethyl-2-hydroxy-3-oxobutanoate + NADPH + H(+) [RHEA:13493]
Step 3 of 4: dihydroxy-acid dehydratase (EC 4.2.1.9). Genes: ilvD (LEP1GSC131_1950, A0A828XVT0)
  (2R,3R)-2,3-dihydroxy-3-methylpentanoate = (S)-3-methyl-2-oxopentanoate + H2O [RHEA:27694]
  (2R)-2,3-dihydroxy-3-methylbutanoate = 3-methyl-2-oxobutanoate + H2O [RHEA:24809]
Step 4 of 4: branched-chain-amino-acid transaminase (EC 2.6.1.42). Genes: ilvE (LEP1GSC131_3963, A0A828Y0R2)
  L-isoleucine + 2-oxoglutarate = (S)-3-methyl-2-oxopentanoate + L-glutamate [RHEA:24801]
  L-valine + 2-oxoglutarate = 3-methyl-2-oxobutanoate + L-glutamate [RHEA:24813]
  L-leucine + 2-oxoglutarate = 4-methyl-2-oxopentanoate + L-glutamate [RHEA:18321]
